Reactions specific to the complex N-glycan synthesis pathway

Organism: Mus musculus
Source: Reactome R-MMU-975578

Inferred computationally, by protein orthology, from the curated human pathway; names of forms and residue numbers follow that pathway's proteins.

Parent pathway: N-glycan antennae elongation in the medial/trans-Golgi

Steps, following the curated links (steps without a link are placed after those that make their inputs):

(1) FUT8 transfers fucosyl group from GDP-Fuc to GlcNAc of NGP
Reaction: NGP + GDP-Fuc → GDP + NGP:1,6-GlcNAc
Compartment: Golgi lumen
Enzyme or catalyst: FUT8 [Golgi membrane], glycoprotein 6-alpha-L-fucosyltransferase activity (EC 2.4.1.68)
Where:
  NGP = N-glycan
  GDP-Fuc = GDP-beta-L-fucose(2-)
PMID: 10814706, 9949196, 10343104
Follows, from another pathway: SLC35C1 transports GDP-Fuc from cytosol to Golgi lumen (in GDP-fucose biosynthesis)
Next: step 2

(2) FUCA1 hydrolyses NGP:1,6-GlcNAc
Reaction: NGP:1,6-GlcNAc + H2O → NGP + L-fucose
Compartment: lysosomal lumen
Enzyme or catalyst: FUCA1 tetramer, alpha-L-fucosidase activity (EC 3.2.1.51)
Where:
  L-fucose = L-fucopyranose
  FUCA1 tetramer = complex of 4 FUCA1
PMID: 10094192, 17175120

(3) Trimming of mannoses on the alpha1,6 arm by MAN2A1
Reaction: (GlcNAc)3 (Man)5 (Asn)1 → 2 Man + (GlcNAc)3 (Man)3 (Asn)1
Compartment: Golgi lumen
Enzyme or catalyst: MAN2:Zn2+ [Golgi membrane], mannosyl-oligosaccharide 1,3-1,6-alpha-mannosidase activity (EC 3.2.1.114)
Where:
  (GlcNAc)3 (Man)5 (Asn)1 = N(4)-{beta-D-GlcNAc-(1->2)-alpha-D-Man-(1->3)-[alpha-D-Man-(1->3)-[alpha-D-Man-(1->6)]-alpha-D-Man-(1->6)]-beta-D-Man-(1->4)-beta-D-GlcNAc-(1->4)-beta-D-GlcNAc}-Asn residue
  Man = D-mannopyranose
  (GlcNAc)3 (Man)3 (Asn)1 = N(4)-{beta-D-GlcNAc-(1->2)-alpha-D-Man-(1->3)-[alpha-D-Man-(1->6)]-beta-D-Man-(1->4)-beta-D-GlcNAc-(1->4)-beta-D-GlcNAc}-Asn residue
  MAN2:Zn2+ = any of MAN2A1:Zn2+, MAN2A2:Zn2+
  MAN2A1:Zn2+ = complex of Zn2+, MAN2A1
  MAN2A2:Zn2+ = complex of Zn2+, MAN2A2
PMID: 8524845, 17466984, 16754854
Next: step 4

(4) Addition of a GlcNAc on the alpha 1,4 branch by MGAT2
Reaction: UDP-GlcNAc + (GlcNAc)3 (Man)3 (Asn)1 → UDP + (GlcNAc)4 (Man)3 (Asn)1
Compartment: Golgi lumen
Enzyme or catalyst: MGAT2 [Golgi membrane], alpha-1,6-mannosylglycoprotein 2-beta-N-acetylglucosaminyltransferase activity (EC 2.4.1.143)
Where:
  UDP-GlcNAc = UDP-N-acetyl-alpha-D-glucosamine(2-)
  (GlcNAc)4 (Man)3 (Asn)1 = N(4)-{beta-D-GlcNAc-(1->2)-alpha-D-Man-(1->3)-[beta-D-GlcNAc-(1->2)-alpha-D-Man-(1->6)]-beta-D-Man-(1->4)-beta-D-GlcNAcl-(1->4)-beta-D-GlcNAc}-Asn residue
PMID: 7635144, 8808595, 12417412

(5) CHST10 transfers SO4(2-) from PAPS to GlcA-LacN on NCAM1
Reaction: HNK1 carbohydrate + PAPS → S-HNK1 carbohydrate + PAP
Compartment: Golgi lumen
Enzyme or catalyst: CHST10 [Golgi membrane], HNK-1 sulfotransferase activity (EC 2.8.2)
Where:
  HNK1 carbohydrate = beta-D-glucopyranuronosyl-(1->3)-beta-D-galactopyranosyl-(1->4)-2-acetamido-2-deoxy-beta-D-glucopyranose(1-)
  PAPS = 3'-phosphonato-5'-adenylyl sulfate(4-)
  S-HNK1 carbohydrate = 3-O-sulfo-beta-D-glucuronosyl-(1->3)-beta-D-galactosyl-(1->4)-beta-D-glucosaminyl group
  PAP = adenosine 3',5'-bismonophosphate(4-)
PMID: 10464296, 9478973

(6) CHST8 transfers SO4(2-) from PAPS to glyco-Lutropin
Reaction: glyco-Lutropin + PAPS → PAP + S-glyco-Lutropin
Compartment: Golgi lumen
Enzyme or catalyst: CHST8 [Golgi membrane], dermatan 4-sulfotransferase activity (EC 2.8.2.35)
Where:
  glyco-Lutropin = complex of CGA {glycosylated residue at 76, glycosylated residue at 102}, LHB {glycosylated residue at 50}
  S-glyco-Lutropin = complex of S-glyco-CGA, S-glyco-LHB
  S-glyco-CGA: with glycosylated residue at 76, glycosylated residue at 102
  S-glyco-LHB: with glycosylated residue at 50
PMID: 11445554, 10988300, 18431515
Follows, from another pathway: Luteinizing hormone is a heterodimer (in Glycoprotein hormones)

Members (9): Cga, Chst10, Chst8, Fuca1, Fut8, Lhb, Man2a1, Man2a2, Mgat2